DNA replication in Afipia massiliensis

Class: Genetic information processing. Proteins placed by automatic annotation (unreviewed entries).

Member: ribonucleoside-diphosphate reductase (EC 1.17.4.1). Genes: YH63_000530 (A0A4U6BIU4), YH63_000540 (A0A4U6BJR6)
  a 2'-deoxyribonucleoside 5'-diphosphate + [thioredoxin]-disulfide + H2O = a ribonucleoside 5'-diphosphate + [thioredoxin]-dithiol [RHEA:23252]
